# Protein biosynthesis > organelle machinery > mitochondrial ribosome biogenesis > small ribosomal subunit proteome > component bS18m

Organism: Glycine max
Source: MapMan bin assignment (MapMan store resource 533)

Genes assigned to this bin (1):
- LOC100820548 (30S ribosomal protein S18)

Identifier: 17.6.1.3.17
Parent bin: Protein biosynthesis > organelle machinery > mitochondrial ribosome biogenesis > small ribosomal subunit proteome
